Organism: Corallococcus sicarius. Proteins placed by automatic annotation (unreviewed entries).

Sub-pathway: phosphatidylethanolamine from CDP-diacylglycerol
Step 2 of 2: phosphatidylserine decarboxylase (EC 4.1.1.65). Genes: psd (D7X12_28780, A0A3A8N2A4)
  a 1,2-diacyl-sn-glycero-3-phospho-L-serine + H(+) = a 1,2-diacyl-sn-glycero-3-phosphoethanolamine + CO2 [RHEA:20828]

Pathway: phosphatidylethanolamine biosynthesis (phospholipid metabolism) in Corallococcus sicarius.
